A KEGG organism pathway
Organism: Pyrococcus kukulkanii (Prokaryotes > Archaea > Methanobacteriota > Pyrococcus)
Derived from the reference map by orthology, which does not show that the pathway is active here.
Only part of this genome's gene assignments is listed here.

[Reactions]
* 3-Phospho-D-glyceroyl phosphate => D-Glyceraldehyde 3-phosphate. D-Glyceraldehyde 3-phosphate + Orthophosphate + NAD+ <=> 3-Phospho-D-glyceroyl phosphate + NADH + H+ (R01061, EC 1.2.1.59). Catalysed by glyceraldehyde-3-phosphate dehydrogenase (NAD(P)+) (phosphorylating): TQ32_07585.
* 3-Phospho-D-glyceroyl phosphate => D-Glyceraldehyde 3-phosphate. D-Glyceraldehyde 3-phosphate + Orthophosphate + NADP+ <=> 3-Phospho-D-glyceroyl phosphate + NADPH + H+ (R01063, EC 1.2.1.59). Catalysed by glyceraldehyde-3-phosphate dehydrogenase (NAD(P)+) (phosphorylating): TQ32_07585.
* D-Glyceraldehyde 3-phosphate + Glycerone phosphate => D-Fructose 1,6-bisphosphate. D-Fructose 1,6-bisphosphate <=> Glycerone phosphate + D-Glyceraldehyde 3-phosphate (R01068, EC 4.1.2.13). Catalysed by fructose-bisphosphate aldolase, class I: TQ32_06310.
* D-Erythrose 4-phosphate + Glycerone phosphate => Sedoheptulose 1,7-bisphosphate. Sedoheptulose 1,7-bisphosphate <=> Glycerone phosphate + D-Erythrose 4-phosphate (R01829, EC 4.1.2.13). Catalysed by fructose-bisphosphate aldolase, class I: TQ32_06310.

The pathway described above: Carbon fixation in photosynthetic organisms - Pyrococcus kukulkanii
KEGG pathway pyc00710
Class: Metabolism > Energy metabolism
